Pyruvate oxidation in Salidesulfovibrio onnuriiensis IOR2

Genome GCF_008001235.1 (Thermodesulfobacteriota); 5 of 10 orthologous groups present.

- PorA, Pyruvate:ferredoxin oxidoreductase or related 2-oxoacid:ferredoxin oxidoreductase, alpha subunit (COG0674; EC 1.2.7.1): FGL65_RS02700 (WP_147819533.1, 355 aa), FGL65_RS06065 (WP_147820155.1, 346 aa), FGL65_RS09305 (WP_147820940.1, 1176 aa), FGL65_RS13675 (WP_147821820.1, 381 aa), FGL65_RS13770 (WP_147821857.1, 1179 aa)
  2 oxidized [2Fe-2S]-[ferredoxin] + pyruvate + CoA = 2 reduced [2Fe-2S]-[ferredoxin] + acetyl-CoA + CO2 + H(+)
- PorB, Pyruvate:ferredoxin oxidoreductase or related 2-oxoacid:ferredoxin oxidoreductase, beta subunit (COG1013; EC 1.2.7.1): FGL65_RS02695 (WP_147819532.1, 253 aa), FGL65_RS06070 (WP_147820156.1, 247 aa), FGL65_RS09305 (WP_147820940.1, 1176 aa), FGL65_RS13670 (WP_147821818.1, 280 aa), FGL65_RS13770 (WP_147821857.1, 1179 aa)
  2 oxidized [2Fe-2S]-[ferredoxin] + pyruvate + CoA = 2 reduced [2Fe-2S]-[ferredoxin] + acetyl-CoA + CO2 + H(+)
- PorG, Pyruvate:ferredoxin oxidoreductase or related 2-oxoacid:ferredoxin oxidoreductase, gamma subunit (COG1014; EC 1.2.7.1): FGL65_RS02690 (WP_147819531.1, 183 aa), FGL65_RS06075 (WP_147820157.1, 178 aa), FGL65_RS08730 (WP_147820833.1, 199 aa), FGL65_RS09305 (WP_147820940.1, 1176 aa), FGL65_RS13665 (WP_147821816.1, 212 aa), FGL65_RS13770 (WP_147821857.1, 1179 aa)
  2 oxidized [2Fe-2S]-[ferredoxin] + pyruvate + CoA = 2 reduced [2Fe-2S]-[ferredoxin] + acetyl-CoA + CO2 + H(+)
- PorD, Pyruvate:ferredoxin oxidoreductase or related 2-oxoacid:ferredoxin oxidoreductase, delta subunit (COG1144; EC 1.2.7.1): FGL65_RS12515 (WP_147821516.1, 146 aa)
  2 oxidized [2Fe-2S]-[ferredoxin] + pyruvate + CoA = 2 reduced [2Fe-2S]-[ferredoxin] + acetyl-CoA + CO2 + H(+)
- PflD, Pyruvate-formate lyase (COG1882; EC 2.3.1.54): FGL65_RS00625 (WP_147818868.1, 785 aa), FGL65_RS06005 (WP_147820145.1, 904 aa), FGL65_RS06520 (WP_250645591.1, 800 aa)
  formate + acetyl-CoA = pyruvate + CoA
Not found in this genome: AcoB (COG0022), AceF (COG0508), AcoA (COG1071), AceE (COG2609), PDC1 (COG3961)
